Pathway: Cyanoamino acid metabolism - Aerococcus viridans
KEGG pathway avs00460
Organism: Aerococcus viridans (Prokaryotes > Bacteria > Bacilli > Aerococcus)
The steps and any description are KEGG's general ones. This genome's genes are matched to them by orthology.
Class: Metabolism > Metabolism of other amino acids

Reactions:
- L-Asparagine => L-Aspartate. L-Asparagine + H2O <=> L-Aspartate + Ammonia (R00485, EC 3.5.1.1). Catalysed by L-asparaginase: AWM76_07985.
- Glycine <=> L-Serine. 5,10-Methylenetetrahydrofolate + Glycine + H2O <=> Tetrahydrofolate + L-Serine (R00945, EC 2.1.2.1). Catalysed by glycine hydroxymethyltransferase: glyA (AWM76_05700).
